pentose phosphate pathway (non-oxidative branch) II in Ectocarpus subulatus
Subsystem of phaeogem Ectocarpus subulatus, a genome-scale metabolic model of Ectocarpus subulatus. It holds 6 reactions and 30 genes.

- D-sedoheptulose 7-phosphate + diphosphate <-> D-sedoheptulose 1,7-bisphosphate + phosphate + H+ in the cytosol. RXN-21730, encoded by EsuBft494_5.
- D-sedoheptulose 1,7-bisphosphate <-> glycerone phosphate + D-erythrose 4-phosphate in the cytosol. Sedoheptulose 1,7-bisphosphate D-glyceraldehyde-3-phosphate-lyase, encoded by (EsuBft1507_7) or (EsuBft554_21) or (EsuBft560_6) or (EsuBft219_5) or (EsuBft392_4) or (EsuBft61_18) or (EsuBft245_2) or (EsuBft409_4) or (EsuBft49_23) or (EsuBft554_22) or (EsuBft219_7) or (EsuBft219_9) or (EsuBft392_5) or (EsuBft219_8) or (EsuBft219_6).
- D-erythrose 4-phosphate + D-xylulose 5-phosphate <-> β-D-fructofuranose 6-phosphate + D-glyceraldehyde 3-phosphate in the cytosol. D-Fructose 6-phosphate:D-glyceraldehyde-3-phosphate glycolaldehyde transferase, encoded by (EsuBft46_5) or (EsuBft1182_5) or (EsuBft940_10) or (EsuBft940_10 and EsuBft940_9) or (EsuBft940_9) or (EsuBft46_21) or (EsuBft924_5) or (EsuBft940_7) or (EsuBft940_8).
- D-sedoheptulose 7-phosphate + D-glyceraldehyde 3-phosphate <-> D-ribose 5-phosphate + D-xylulose 5-phosphate in the cytosol. Sedoheptulose-7-phosphate:D-glyceraldehyde-3-phosphate, encoded by (EsuBft46_5) or (EsuBft1182_5) or (EsuBft940_10 and EsuBft940_9) or (EsuBft924_5) or (EsuBft940_9) or (EsuBft46_21) or (EsuBft940_10) or (EsuBft940_7) or (EsuBft940_8).
- D-ribose 5-phosphate <-> D-ribulose 5-phosphate in the cytosol. D-Ribose-5-phosphate ketol-isomerase, encoded by (EsuBft404_10) or (EsuBft4938_2) or (EsuBft562_4).
- D-ribulose 5-phosphate <-> D-xylulose 5-phosphate in the cytosol. D-Ribulose-5-phosphate 3-epimerase, encoded by (EsuBft48_9) or (EsuBft1869_6) or (EsuBft297_8).